L-arginine biosynthesis in Chryseobacterium hagamense

Class: Amino-acid biosynthesis. Proteins placed by automatic annotation (unreviewed entries).

Sub-pathway: N(2)-acetyl-L-ornithine from L-glutamate
Step 2 of 4: acetylglutamate kinase (EC 2.7.2.8). Genes: argB (CHA01nite_26920, A0A511YP27)
  N-acetyl-L-glutamate + ATP = N-acetyl-L-glutamyl 5-phosphate + ADP [RHEA:14629]
Step 3 of 4: N-acetyl-gamma-glutamyl-phosphate reductase (EC 1.2.1.38). Genes: argC (CHA01nite_26950, A0A511YP29)
  N-acetyl-L-glutamate 5-semialdehyde + phosphate + NADP(+) = N-acetyl-L-glutamyl 5-phosphate + NADPH + H(+) [RHEA:21588]

Sub-pathway: carbamoyl phosphate from bicarbonate
Step 1 of 1: carbamoyl-phosphate synthase (glutamine-hydrolyzing) (EC 6.3.5.5). Genes: carA (CHA01nite_26850, A0A511YP21)
  hydrogencarbonate + L-glutamine + 2 ATP + H2O = carbamoyl phosphate + L-glutamate + 2 ADP + phosphate + 2 H(+) [RHEA:18633]
  L-glutamine + H2O = L-glutamate + NH4(+) [RHEA:15889]
Step 1 of 1: carbamoyl-phosphate synthase (glutamine-hydrolyzing) (EC 6.3.5.5); carbamoyl-phosphate synthase (ammonia) (EC 6.3.4.16). Genes: pyrAB (CHA01nite_26840, A0A511YP28)
  hydrogencarbonate + L-glutamine + 2 ATP + H2O = carbamoyl phosphate + L-glutamate + 2 ADP + phosphate + 2 H(+) [RHEA:18633]
  hydrogencarbonate + NH4(+) + 2 ATP = carbamoyl phosphate + 2 ADP + phosphate + 2 H(+) [RHEA:18029]

Sub-pathway: L-arginine from L-ornithine and carbamoyl phosphate
Step 3 of 3: argininosuccinate lyase (EC 4.3.2.1). Genes: argH (CHA01nite_26900, A0A511YP33)
  2-(N(omega)-L-arginino)succinate = fumarate + L-arginine [RHEA:24020]

Not placed at a step:
Member: N-succinylornithine carbamoyltransferase (EC 2.1.3.11). Genes: argF' (CHA01nite_26930, A0A511YP24)
  N(2)-succinyl-L-ornithine + carbamoyl phosphate = N(2)-succinyl-L-citrulline + phosphate + H(+) [RHEA:25884]
Other members. Genes: CHA01nite_26960 (A0A511YP57)
